Steroid biosynthesis - Tateyamaria omphalii
KEGG pathway tom00100
Organism: Tateyamaria omphalii (Prokaryotes > Bacteria > Alphaproteobacteria > Tateyamaria)
The steps and any description are KEGG's general ones. This genome's genes are matched to them by orthology.
Class: Metabolism > Lipid metabolism

[Reactions]
Delta7-Avenasterol => 5-Dehydroavenasterol. Delta7-Avenasterol + 2 Ferrocytochrome b5 + Oxygen + 2 H+ <=> 5-Dehydroavenasterol + 2 Ferricytochrome b5 + 2 H2O (R07486, EC 1.14.19.20). Catalysed by Delta7-sterol 5-desaturase: BWR18_18785.
Episterol => 5-Dehydroepisterol. Episterol + 2 Ferrocytochrome b5 + Oxygen + 2 H+ <=> 5-Dehydroepisterol + 2 Ferricytochrome b5 + 2 H2O (R07491, EC 1.14.19.20). Catalysed by Delta7-sterol 5-desaturase: BWR18_18785.
Lathosterol => 7-Dehydrocholesterol. Lathosterol + 2 Ferrocytochrome b5 + Oxygen + 2 H+ <=> 7-Dehydrocholesterol + 2 Ferricytochrome b5 + 2 H2O (R07215, EC 1.14.19.20). Catalysed by Delta7-sterol 5-desaturase: BWR18_18785.
Episterol => 5,7,24(28)-Ergostatrienol. Episterol + 2 Ferrocytochrome b5 + Oxygen + 2 H+ <=> 5,7,24(28)-Ergostatrienol + 2 Ferricytochrome b5 + 2 H2O (R07505). Catalysed by Delta7-sterol 5-desaturase: BWR18_18785.
